Organism: Thalassospira alkalitolerans. Proteins placed by automatic annotation (unreviewed entries).

Sub-pathway: CoA from (R)-pantothenate
Step 1 of 5: pantothenate kinase (EC 2.7.1.33). Genes: coaX (TALK_07540, A0A1Y2LDX1)
  (R)-pantothenate + ATP = (R)-4'-phosphopantothenate + ADP + H(+) [RHEA:16373]
Step 3 of 5: phosphopantothenoylcysteine decarboxylase (EC 4.1.1.36); phosphopantothenate--cysteine ligase (CTP) (EC 6.3.2.5). Genes: coaBC (TALK_01690, A0A1Y2LI37)
  N-[(R)-4-phosphopantothenoyl]-L-cysteine + H(+) = (R)-4'-phosphopantetheine + CO2 [RHEA:16793]
  (R)-4'-phosphopantothenate + L-cysteine + CTP = N-[(R)-4-phosphopantothenoyl]-L-cysteine + CMP + diphosphate + H(+) [RHEA:19397]
Step 4 of 5: pantetheine-phosphate adenylyltransferase (EC 2.7.7.3). Genes: coaD (TALK_16735, A0A1Y2L922)
  (R)-4'-phosphopantetheine + ATP + H(+) = 3'-dephospho-CoA + diphosphate [RHEA:19801]
Step 5 of 5: dephospho-CoA kinase (EC 2.7.1.24). Genes: coaE (TALK_01455, A0A1Y2LHZ3)
  3'-dephospho-CoA + ATP = ADP + CoA + H(+) [RHEA:18245]

Pathway: coenzyme A biosynthesis (cofactor biosynthesis) in Thalassospira alkalitolerans.
